A KEGG organism pathway
Organism: Brachyspira hampsonii (Prokaryotes > Bacteria > Spirochaetota > Brachyspira)
Projected from a reference pathway through KEGG orthologs, so not all of it need apply to this organism.

## Reactions
  trans,trans-Farnesyl diphosphate => Presqualene diphosphate. 2 trans,trans-Farnesyl diphosphate <=> Diphosphate + Presqualene diphosphate (R00702, EC 2.5.1.21). Catalysed by farnesyl-diphosphate farnesyltransferase: BHAMNSH16_10015.
  Presqualene diphosphate => Squalene. Presqualene diphosphate + NADPH + H+ <=> Diphosphate + Squalene + NADP+ (R02872, EC 2.5.1.21). Catalysed by farnesyl-diphosphate farnesyltransferase: BHAMNSH16_10015.

This pathway is Steroid biosynthesis - Brachyspira hampsonii.
KEGG pathway bhp00100
Class: Metabolism > Lipid metabolism
